A KEGG organism pathway
Organism: Phreatobacter aquaticus (Prokaryotes > Bacteria > Alphaproteobacteria > Phreatobacter)
The steps and any description are KEGG's general ones. This genome's genes are matched to them by orthology.
Only part of this genome's gene assignments is listed here.

## Reaction sequence 1 (genes listed for only part of it)
Step 1: L-Aspartate => 4-Phospho-L-aspartate. ATP + L-Aspartate <=> ADP + 4-Phospho-L-aspartate (R00480, EC 2.7.2.4). Catalysed by aspartate kinase: E8L99_03885.
Step 2: 4-Phospho-L-aspartate => L-Aspartate 4-semialdehyde. L-Aspartate 4-semialdehyde + Orthophosphate + NADP+ <=> 4-Phospho-L-aspartate + NADPH + H+ (R02291, EC 1.2.1.11). Catalysed by aspartate-semialdehyde dehydrogenase: E8L99_04240.
Step 3: L-Aspartate 4-semialdehyde <=> L-Homoserine. L-Homoserine + NAD+ <=> L-Aspartate 4-semialdehyde + NADH + H+ (R01773, EC 1.1.1.3). Catalysed by homoserine dehydrogenase: E8L99_18565. Alternatively: L-Homoserine + NADP+ <=> L-Aspartate 4-semialdehyde + NADPH + H+ (R01775, EC 1.1.1.3). Catalysed by homoserine dehydrogenase: E8L99_18565.
Step 4: L-Homoserine <=> O-Succinyl-L-homoserine. Succinyl-CoA + L-Homoserine <=> CoA + O-Succinyl-L-homoserine (R01777, EC 2.3.1.46). Catalysed by homoserine O-acetyltransferase/O-succinyltransferase: E8L99_04065, E8L99_05185, E8L99_05395.
Step 5: O-Succinyl-L-homoserine => L-Cystathionine. O-Succinyl-L-homoserine + L-Cysteine <=> L-Cystathionine + Succinate (R03260, EC 2.5.1.48). Catalysed by cystathionine gamma-synthase: E8L99_03230.
Step 6: From the product of step 3: L-Homoserine => O-Phospho-L-homoserine. Reaction R01771.
Step 7: O-Phospho-L-homoserine => L-Cystathionine. Reaction R13363.
Step 8: L-Cystathionine => L-Homocysteine. L-Cystathionine + H2O <=> L-Homocysteine + Ammonia + Pyruvate (R01286, EC 4.4.1.13). Catalysed by cysteine-S-conjugate beta-lyase: metC (E8L99_02645), metC (E8L99_16410); cysteine-S-conjugate beta-lyase: E8L99_01195.
Step 9: L-Homocysteine => L-Methionine. 5-Methyltetrahydrofolate + L-Homocysteine <=> Tetrahydrofolate + L-Methionine (R00946, EC 2.1.1.13). Catalysed by 5-methyltetrahydrofolate--homocysteine methyltransferase: metH (E8L99_21965). Alternatively: 5-Methyltetrahydropteroyltri-L-glutamate + L-Homocysteine <=> Tetrahydropteroyltri-L-glutamate + L-Methionine (R04405, EC 2.1.1.14). Catalysed by 5-methyltetrahydropteroyltriglutamate--homocysteine methyltransferase: metE (E8L99_15045).

## Reaction sequence 2
Step 1: L-Serine <=> O-Acetyl-L-serine. L-Serine + Acetyl-CoA <=> O-Acetyl-L-serine + CoA (R00586, EC 2.3.1.30). Catalysed by serine O-acetyltransferase: cysE (E8L99_06415), cysE (E8L99_20400).
Step 2: O-Acetyl-L-serine + Hydrogen sulfide => L-Cysteine. O-Acetyl-L-serine + Hydrogen sulfide <=> L-Cysteine + Acetate (R00897, EC 2.5.1.47). Catalysed by cysteine synthase: E8L99_09450, E8L99_16450, cysK (E8L99_22555).

## Reaction sequence 3 (genes listed for only part of it)
Step 1: L-Methionine => S-Adenosyl-L-methionine. Orthophosphate + Diphosphate + S-Adenosyl-L-methionine <=> ATP + L-Methionine + H2O (R00177, EC 2.5.1.6). Catalysed by S-adenosylmethionine synthetase: E8L99_11890.
Step 2: S-Adenosyl-L-methionine => S-Adenosyl-L-homocysteine. Reaction R04858.
Step 3: S-Adenosyl-L-homocysteine => L-Homocysteine. S-Adenosyl-L-homocysteine + H2O <=> Adenosine + L-Homocysteine (R00192, EC 3.13.2.1). Catalysed by adenosylhomocysteinase: E8L99_03055.
Step 4: L-Serine + L-Homocysteine => L-Cystathionine. Reaction R01290.

## Further reactions
- 5'-Methylthioadenosine => S-Methyl-5-thio-D-ribose 1-phosphate. 5'-Methylthioadenosine + Orthophosphate <=> Adenine + S-Methyl-5-thio-D-ribose 1-phosphate (R01402, EC 2.4.2.28). Catalysed by 5'-methylthioadenosine phosphorylase: E8L99_22345; purine-nucleoside/S-methyl-5'-thioadenosine phosphorylase / adenosine deaminase: pgeF (E8L99_00280).
- Methanethiol => L-Methionine. O-Acetyl-L-homoserine + Methanethiol <=> L-Methionine + Acetate (R00651, EC 2.5.1.49). Catalysed by O-acetylhomoserine (thiol)-lyase: E8L99_19145.
- 5'-Methylthioadenosine => 5'-S-Methyl-5'-thioinosine. 5'-Methylthioadenosine + H2O <=> 5'-S-Methyl-5'-thioinosine + Ammonia (R09660, EC 3.5.4.31). Catalysed by 5-methylthioadenosine/S-adenosylhomocysteine deaminase: E8L99_01315, E8L99_10710.
- S-Inosyl-L-homocysteine => S-Adenosyl-L-homocysteine. S-Adenosyl-L-homocysteine + H2O <=> S-Inosyl-L-homocysteine + Ammonia (R00193, EC 3.5.4.28). Catalysed by 5-methylthioadenosine/S-adenosylhomocysteine deaminase: E8L99_01315, E8L99_10710.
- L-Homoserine => O-Acetyl-L-homoserine. Acetyl-CoA + L-Homoserine <=> CoA + O-Acetyl-L-homoserine (R01776, EC 2.3.1.31). Catalysed by homoserine O-acetyltransferase/O-succinyltransferase: E8L99_04065, E8L99_05185, E8L99_05395.
- O-Acetyl-L-homoserine => L-Homocysteine. O-Acetyl-L-homoserine + Hydrogen sulfide <=> L-Homocysteine + Acetate (R01287, EC 2.5.1.49). Catalysed by O-acetylhomoserine (thiol)-lyase: E8L99_19145.
- O-Acetyl-L-homoserine => L-Homocysteine. O-Acetyl-L-homoserine + Thiosulfate + Thioredoxin + H+ <=> L-Homocysteine + Sulfite + Thioredoxin disulfide + Acetate (R02026). Catalysed by cystathionine gamma-synthase: E8L99_03230; O-acetylhomoserine (thiol)-lyase: E8L99_19145.
- O-Acetyl-L-homoserine => L-Cystathionine. O-Acetyl-L-homoserine + L-Cysteine <=> L-Cystathionine + Acetate (R03217, EC 2.5.1.48). Catalysed by cystathionine gamma-synthase: E8L99_03230.
- O-Succinyl-L-homoserine => 2-Oxobutanoate. O-Succinyl-L-homoserine + H2O <=> 2-Oxobutanoate + Succinate + Ammonia (R00999, EC 2.5.1.48). Catalysed by cystathionine gamma-synthase: E8L99_03230.
- 2-Oxobutanoate <=> (S)-2-Aminobutanoate. (S)-2-Aminobutanoate + 2-Oxoglutarate <=> 2-Oxobutanoate + L-Glutamate (R10991, EC 2.6.1.42). Catalysed by branched-chain amino acid aminotransferase: E8L99_11525, E8L99_12885, E8L99_23655.
- (S)-2-Aminobutanoate => gamma-L-Glutamyl-L-2-aminobutyrate. ATP + L-Glutamate + (S)-2-Aminobutanoate <=> ADP + Orthophosphate + gamma-L-Glutamyl-L-2-aminobutyrate (R10993, EC 6.3.2.2). Catalysed by glutamate---cysteine ligase: E8L99_08975.
- O-Succinyl-L-homoserine => L-Homocysteine. O-Succinyl-L-homoserine + Hydrogen sulfide <=> L-Homocysteine + Succinate (R01288, EC 2.5.1.48). Catalysed by cystathionine gamma-synthase: E8L99_03230.
- L-Cysteine <=> Pyruvate. L-Cysteine + H2O <=> Hydrogen sulfide + Pyruvate + Ammonia (R00782, EC 4.4.1.13). Catalysed by cysteine-S-conjugate beta-lyase: metC; cysteine-S-conjugate beta-lyase: E8L99_01195.
- 3-Sulfino-L-alanine => 3-Sulfinylpyruvate. 3-Sulfino-L-alanine + 2-Oxoglutarate <=> 3-Sulfinylpyruvate + L-Glutamate (R02619, EC 2.6.1.1). Catalysed by aspartate aminotransferase: E8L99_22235.
- Mercaptopyruvate => Pyruvate. Mercaptopyruvate + Thioredoxin <=> Hydrogen sulfide + Pyruvate + Thioredoxin disulfide (R03105, EC 2.8.1.2). Catalysed by thiosulfate/3-mercaptopyruvate sulfurtransferase: sseA (E8L99_16440).
- L-Cysteine <=> Mercaptopyruvate. L-Cysteine + 2-Oxoglutarate <=> Mercaptopyruvate + Glutamate (R00896, EC 2.6.1.1). Catalysed by aspartate aminotransferase: E8L99_22235.
- L-Cysteate <=> 3-Sulfopyruvate. L-Cysteate + 2-Oxoglutarate <=> 3-Sulfopyruvate + L-Glutamate (R02433, EC 2.6.1.1). Catalysed by aspartate aminotransferase: E8L99_22235.
- L-Cystine => Thiocysteine. L-Cystine + H2O <=> Pyruvate + Ammonia + Thiocysteine (R02408, EC 4.4.1.13). Catalysed by cysteine-S-conjugate beta-lyase: metC; cysteine-S-conjugate beta-lyase: E8L99_01195.
- O-Phospho-L-serine <=> 3-Phosphonooxypyruvate. O-Phospho-L-serine + 2-Oxoglutarate <=> 3-Phosphonooxypyruvate + L-Glutamate (R04173, EC 2.6.1.52). Catalysed by phosphoserine aminotransferase: E8L99_23065.
- 3-Phosphonooxypyruvate <=> 3-Phospho-D-glycerate. 3-Phospho-D-glycerate + NAD+ <=> 3-Phosphonooxypyruvate + NADH + H+ (R01513, EC 1.1.1.95). Catalysed by D-3-phosphoglycerate dehydrogenase / 2-oxoglutarate reductase: serA (E8L99_00380), E8L99_03475, E8L99_23060.
- O-Phospho-L-serine => L-Cysteine. O-Phospho-L-serine + Hydrogen sulfide <=> L-Cysteine + Orthophosphate (R07274, EC 2.5.1.47). Catalysed by cysteine synthase: E8L99_09450, E8L99_16450, cysK.
- 1-Aminocyclopropane-1-carboxylate => 2-Oxobutanoate. 1-Aminocyclopropane-1-carboxylate + H2O <=> 2-Oxobutanoate + Ammonia (R00997, EC 3.5.99.7). Catalysed by 1-aminocyclopropane-1-carboxylate deaminase: E8L99_11750.
- (S)-3-Sulfolactate <=> 3-Sulfopyruvate. (S)-3-Sulfolactate + NAD+ <=> 3-Sulfopyruvate + NADH + H+ (R05693, EC 1.1.1.310). Catalysed by (S)-sulfolactate dehydrogenase: E8L99_13585.
- (2R)-3-Sulfolactate <=> 3-Sulfopyruvate. (2R)-3-Sulfolactate + NAD+ <=> 3-Sulfopyruvate + NADH + H+ (R07136, EC 1.1.1.37). Catalysed by malate dehydrogenase: mdh (E8L99_11005).
- (2R)-3-Sulfolactate <=> 3-Sulfopyruvate. (2R)-3-Sulfolactate + NADP+ <=> 3-Sulfopyruvate + NADPH + H+ (R07137, EC 1.1.1.338). Catalysed by (2R)-3-sulfolactate dehydrogenase (NADP+): E8L99_13580.
- (2R)-3-Sulfolactate => HSO3- + Pyruvate. (2R)-3-Sulfolactate <=> Pyruvate + HSO3- (R07633, EC 4.4.1.24). Catalysed by (2R)-sulfolactate sulfo-lyase subunit alpha: E8L99_13605; (2R)-sulfolactate sulfo-lyase subunit beta: E8L99_13600.

The pathway described above: Cysteine and methionine metabolism - Phreatobacter aquaticus
KEGG pathway paqt00270
Class: Metabolism > Amino acid metabolism

## Modules complete in this genome
- Cysteine biosynthesis, serine => cysteine (M00021)
- Methionine biosynthesis, aspartate => homoserine => methionine (M00017)
